Organism: Homo sapiens
Evidence: text mining, prediction, high-throughput screens or automatic expansion of pathway diagrams; not curated as such by hand

Text-mined or predicted regulation:
1. Transcription factors without a cited paper, each regulates transcription of [this gene product]: ARID2, CBX2, ETV1, KLF9, NR5A2, RARA, ZBTB7A, ZNF592 [ReMap, DoRothEA confidence D]; CTCF, E2F1, EGR1, FOXA1, GATA3, HNF4A, PRDM14, SOX2, TFAP2C [PAZAR, DoRothEA confidence D]

Target: IGDCC3
Identifier: Q8IVU1
Protein name: Immunoglobulin superfamily DCC subclass member 3